Drug metabolism - other enzymes in uncultured Gardnerella sp.
Subsystem of 293424.5 (emmamglass/bacterialvaginosis_interactions), a genome-scale metabolic model of uncultured Gardnerella sp.. It holds 4 reactions and 2 genes.
The model file names no subsystems; reactions are grouped by the subsystem or pathway that their identifiers have in BiGG, VMH, KEGG or MetaCyc, so a group may be only a fragment of its pathway.
Gene identifiers with a prefix, such as psyt:DSAG12_03462, appear to be sequence matches in KEGG and can belong to other species.

1. 5-fluorouridine:phosphate alpha-D-ribosyltransferase, EC 2.4.2.3
   Ribose 1-phosphate + 5-FU → 5-Fluorouridine + Phosphate  (cytosol)
   Genes: psyt:DSAG12_03462

2. 6-Methylthiopurine 5'-Monophosphate Ribonucleotide:Diphosphate Phospho-D-Ribosyltransferase, EC 2.4.2.8
   6-Methylmercaptopurine + PRPP ⇌ 6-Methylthioinosine-5'-monophosphate + PPi + H+  (cytosol)
   Genes: gva:HMPREF0424_1133

3. 6-Thioinosine 5'-Monophosphate:Diphosphate Phospho-D-Ribosyltransferase, EC 2.4.2.8
   Mercaptopurine + PRPP ⇌ 6-Thioinosine 5'-monophosphate + PPi + H+  (cytosol)
   Genes: gva:HMPREF0424_1133

4. 6-Thioguanosine Monophosphate:Diphosphate Phospho-D-Ribosyltransferase, EC 2.4.2.8
   Thioguanine + PRPP ⇌ 6-Thioguanosine monophosphate + PPi + H+  (cytosol)
   Genes: gva:HMPREF0424_1133